UMP biosynthesis via salvage pathway in Paenibacillus bovis

Class: Pyrimidine metabolism. Proteins placed by automatic annotation (unreviewed entries).

Sub-pathway: UMP from uracil
Step 1 of 1: uracil phosphoribosyltransferase (EC 2.4.2.9). Genes: upp (AR543_22700, A0A172ZMS0)
  UMP + diphosphate = 5-phospho-alpha-D-ribose 1-diphosphate + uracil [RHEA:13017]

Sub-pathway: UMP from uridine
Step 1 of 1: uridine/cytidine kinase (EC 2.7.1.48). Genes: udk (AR543_03840, A0A172ZD10)
  cytidine + ATP = CMP + ADP + H(+) [RHEA:24674]
  uridine + ATP = UMP + ADP + H(+) [RHEA:16825]
